Glutathione biosynthesis in Cardiobacterium hominis ATCC 15826

Class: Sulfur metabolism. Proteins placed by automatic annotation (unreviewed entries).

Sub-pathway: glutathione from L-cysteine and L-glutamate
Step 1 of 2: glutamate--cysteine ligase (EC 6.3.2.2). Genes: gshA (HMPREF0198_1962, C8NBT4)
  L-cysteine + L-glutamate + ATP = gamma-L-glutamyl-L-cysteine + ADP + phosphate + H(+) [RHEA:13285]
Step 2 of 2: glutathione synthase (EC 6.3.2.3). Genes: gshB (HMPREF0198_1963, C8NBT5)
  gamma-L-glutamyl-L-cysteine + glycine + ATP = glutathione + ADP + phosphate + H(+) [RHEA:13557]
